Organism: Chenopodium quinoa
Source: MapMan bin assignment (MapMan store resource 546)

Genes assigned to this bin (3):
- aur62014931-ra
- aur62015177-ra
- aur62017630-ra

MapMan bin: RNA biosynthesis > DNA-dependent RNA polymerase complexes > RNA polymerase V complex > subunit NRPE4
Identifier: 15.1.5.4
Parent bin: RNA biosynthesis > DNA-dependent RNA polymerase complexes > RNA polymerase V complex
